Serine biosynthesis in Candidatus Nanogingivalaceae bacterium

Genome GCA_015257785.3 (Other_Bacteria); 2 of 4 orthologous groups present.

- SerB, Phosphoserine phosphatase (COG0560; EC 3.1.3.3): HXK95_002180 (QWB91372.1, 291 aa)
  (1) O-phospho-L-serine + H2O = L-serine + phosphate. (2) O-phospho-D-serine + H2O = D-serine + phosphate
- GlyA, Glycine/serine hydroxymethyltransferase (COG0112; EC 2.1.2.1): HXK95_002725 (QWB91470.1, 423 aa)
  (6R)-5,10-methylene-5,6,7,8-tetrahydrofolate + glycine + H2O = (6S)-5,6,7,8-tetrahydrofolate + L-serine
Not found in this genome: SerA (COG0111), SerC (COG1932)
